Organism: Citrullus lanatus subsp. vulgaris cv. Charleston Gray
Source: WatermelonCyc enzyme list, placed on PMN pathways by enzyme name (computationally predicted pathway/genome database)

Reactions in order:
1. geranylgeranyl diphosphate + homogentisate + H+ => diphosphate + 2-methyl-6-geranylgeranyl-1,4-benzoquinol + CO2 (EC 2.5.1.116)
   no enzyme is linked to this step in the database
2. 2-methyl-6-geranylgeranyl-1,4-benzoquinol => δ-tocotrienol (EC 5.5.1.24)
   enzyme: delta-tocotrienol cyclase, encoded by CLCG08G012300
3. S-adenosyl-L-methionine + δ-tocotrienol => S-adenosyl-L-homocysteine + β-tocotrienol + H+ (EC 2.1.1.95)
   enzyme: delta-tocotrienol methyltransferase, encoded by CLCG02G007700, CLCG01G001220
4. S-adenosyl-L-methionine + 2-methyl-6-geranylgeranyl-1,4-benzoquinol => S-adenosyl-L-homocysteine + 2,3-dimethyl-6-geranylgeranyl-1,4-benzoquinol + H+ (EC 2.1.1.295)
   enzyme: 2-methyl-6-geranylgeranyl-1,4-benzoquinol methyltransferase, encoded by CLCG07G000520, CLCG07G004480
   follows step 1
5. 2,3-dimethyl-6-geranylgeranyl-1,4-benzoquinol => γ-tocotrienol (EC 5.5.1.24)
   enzyme: gamma-tocotrienol cyclase, encoded by CLCG08G012300
6. S-adenosyl-L-methionine + γ-tocotrienol => S-adenosyl-L-homocysteine + α-tocotrienol + H+ (EC 2.1.1.95)
   enzyme: gamma-tocotrienol methyltransferase, encoded by CLCG02G007700, CLCG01G001220

Genes (5): CLCG08G012300, CLCG02G007700, CLCG01G001220, CLCG07G000520, CLCG07G004480

This is the pathway vitamin E biosynthesis (tocotrienols)

Identifier: PWY-7436
Synonyms: tocotrienol biosynthesis
Pathway class: Quinol and Quinone Biosynthesis; Vitamin Biosynthesis
Linked pathways: geranylgeranyl diphosphate -> geranylgeranyl diphosphate biosynthesis; homogentisate -> L-phenylalanine biosynthesis III (cytosolic, plants) -> 4-hydroxyphenylpyruvate biosynthesis
Evidence in the reference record: experimental
References: PMID 8827691, 23733887, 12897790, 8464850, 21223386, 22763462, 18810749, 17110122, 526275

Summary (from the reference record of this pathway):
The term vitamin E (tocochromenols) is a collective term for the eight forms of tocotrienols and tocopherols, each existing as α, β, γ, and δ species. Structurally tocotrienols and tocopherols differ only in the degree of unsaturation of their side-chain. The tocotrienol chain comprises three trans-double bonds, whereas the tocopherol chain is fully saturated. In addition, the α, β, γ, and δ species of both compound groups vary in the methylation pattern of the chromanol ring [PMID 12897790]. The tocotrienols are mostly found in monocots and a few dicots [PMID 17110122] whereas tocopherols are wider spread in the plant kingdom and dominate in the dicots [PMID 8827691]. Tocotrienols are known as potent antioxidant and because of that have been appreciated for their nutritive value in human food and animal fodder [PMID 8464850]. Moreover, health-promoting assets of tocotrienols such as anticancer properties [PMID 22095072] made this compound group commercially interesting as nutraceuticals. The biosynthetic pathway of tocotrienols (this pathway) only differs in one step from the biosynthesis of tocopherols (see vitamin E biosynthesis (tocopherols)). The first committed step of the pathway catalyzed by the homogentisate geranylgeranyl transferase (HGGT) is characterized by the high acceptance of geranylgeranyl diphosphate over the similar phytyl diphosphate which leads the way into tocopherol biosynthesis [PMID 12897790, 21223386]. All other enzymes after this step, i.e. tocopherol cyclases [PMID 18810749, 23733887] and tocopherol methyltransferases [PMID 22763462] can work with either one of the precursors and produce either tocotrienols, tocopherols or a mixture of both. This could also be demonstrated by introducing barley HGGT to species which do not produce tocotrienols, e.g. Arabidopsis, corn and tobacco. As a result of the transformation the transgenic plants produced predominantly tocotrienols and enhanced the overall production of vitamin E in those species [PMID 12897790, 21223386, 18810749, 526275].
